Tetrahydrofolate biosynthesis in Seongchinamella sediminis

Class: Cofactor biosynthesis. Proteins placed by automatic annotation (unreviewed entries).

Sub-pathway: 2-amino-4-hydroxy-6-hydroxymethyl-7,8-dihydropteridine diphosphate from 7,8-dihydroneopterin triphosphate
Step 3 of 4: dihydroneopterin aldolase (EC 4.1.2.25); 7,8-dihydroneopterin epimerase (EC 5.1.99.8). Genes: folB (DWB85_14020, A0A3L7DYJ1)
  7,8-dihydroneopterin = 6-hydroxymethyl-7,8-dihydropterin + glycolaldehyde [RHEA:10540]
  7,8-dihydroneopterin = 7,8-dihydromonapterin [RHEA:45328]

Sub-pathway: 7,8-dihydrofolate from 2-amino-4-hydroxy-6-hydroxymethyl-7,8-dihydropteridine diphosphate and 4-aminobenzoate
Step 2 of 2: tetrahydrofolate synthase (EC 6.3.2.17); dihydrofolate synthase (EC 6.3.2.12). Genes: DWB85_05420 (A0A3L7E1X2)
  (6S)-5,6,7,8-tetrahydrofolyl-(gamma-L-Glu)(n) + L-glutamate + ATP = (6S)-5,6,7,8-tetrahydrofolyl-(gamma-L-Glu)(n+1) + ADP + phosphate + H(+) [RHEA:10580]
  7,8-dihydropteroate + L-glutamate + ATP = 7,8-dihydrofolate + ADP + phosphate + H(+) [RHEA:23584]
  10-formyltetrahydrofolyl-(gamma-L-Glu)(n) + L-glutamate + ATP = 10-formyltetrahydrofolyl-(gamma-L-Glu)(n+1) + ADP + phosphate + H(+) [RHEA:51904]
  (6R)-5,10-methylenetetrahydrofolyl-(gamma-L-Glu)(n) + L-glutamate + ATP = (6R)-5,10-methylenetetrahydrofolyl-(gamma-L-Glu)(n+1) + ADP + phosphate + H(+) [RHEA:51912]

Sub-pathway: 5,6,7,8-tetrahydrofolate from 7,8-dihydrofolate
Step 1 of 1: dihydrofolate reductase (EC 1.5.1.3). Genes: DWB85_02595 (A0A3L7E3M3)
  (6S)-5,6,7,8-tetrahydrofolate + NADP(+) = 7,8-dihydrofolate + NADPH + H(+) [RHEA:15009]

Not placed at a step:
Other members. Genes: folK (DWB85_17510, A0A3L7DSI7), folK (DWB85_14015, A0A3L7DZC9)
